Organism: Mycobacterium shimoidei. Proteins placed by automatic annotation (unreviewed entries).

Member: 3-(3-hydroxy-phenyl)propanoic acid hydroxylase (EC 1.14.13.127). Genes: mhpA (MSP7336_01879, A0A1E3TGX7)
  3-(3-hydroxyphenyl)propanoate + NADH + O2 + H(+) = 3-(2,3-dihydroxyphenyl)propanoate + NAD(+) + H2O [RHEA:24785]
  (2E)-3-(3-hydroxyphenyl)prop-2-enoate + NADH + O2 + H(+) = (2E)-3-(2,3-dihydroxyphenyl)prop-2-enoate + NAD(+) + H2O [RHEA:27846]
Member: 3-carboxyethylcatechol 2,3-dioxygenase (EC 1.13.11.16). Genes: mhpB (MSP7336_01880, A0A1E3TGQ0)
  (2E)-3-(2,3-dihydroxyphenyl)prop-2-enoate + O2 = (2Z,4E,7E)-2-hydroxy-6-oxonona-2,4,7-trienedioate + H(+) [RHEA:25054]
  3-(2,3-dihydroxyphenyl)propanoate + O2 = (2Z,4E)-2-hydroxy-6-oxonona-2,4-dienedioate + H(+) [RHEA:23840]

Pathway: 3-phenylpropanoate degradation (aromatic compound metabolism) in Mycobacterium shimoidei.
